Benzoate degradation in Klebsiella sp 1 1 55
Subsystem of AGORA2 Klebsiella sp 1 1 55, a genome-scale metabolic model of Klebsiella sp 1 1 55, version 2.01. It holds 10 reactions and 15 genes.
Reactions are grouped by the subsystem they have in other AGORA2 strains.

reaction | equation | compartment | EC | gene rule | PMID
25K5O2AI: 2-Oxo-2,5-dihydrofuran-5-acetate delta3-delat2-isomerase | Muconolactone ⇌ 5-Oxo-4,5-dihydrofuran-2-acetate | cytoplasm | 5.3.3.4 | 469608.3.peg.835 | -
OXOAEL: 3-oxoadipate enol-lactone hydrolase | 5-Oxo-4,5-dihydrofuran-2-acetate + Water → 3-Oxoadipate + proton | cytoplasm | 3.1.1.24 | 469608.3.peg.1358 | -
34DCCBR: protocatechuate 3,4-dioxygenase | Protocatechuate + O2 → 3-Carboxy-cis,cis-muconate + 2 proton | cytoplasm | 1.13.11.3 | 469608.3.peg.759 and 469608.3.peg.760 | -
PCAB: 2-Carboxy-2,5-dihydro-5-oxofuran-2-acetate lyase (decyclizing) | 2-Carboxy-2,5-dihydro-5-oxofuran-2-acetate ⇌ 3-Carboxy-cis,cis-muconate + proton | cytoplasm | 5.5.1.2 | 469608.3.peg.1359 | -
BZ12DOX: benzoate 1,2-dioxygenase | benzoate + proton + Nicotinamide adenine dinucleotide - reduced + O2 → cis-1,2-dihydroxycyclohexa-3,5-diene-1-carboxylate + Nicotinamide adenine dinucleotide | cytoplasm | 1.14.12.10 | 469608.3.peg.837 and 469608.3.peg.838 | -
BZDIOLDH: 1,2-dihydrodihydroxybenzoate dehydrogenase | cis-1,2-dihydroxycyclohexa-3,5-diene-1-carboxylate + Nicotinamide adenine dinucleotide → Catechol + Carbon dioxide + proton + Nicotinamide adenine dinucleotide - reduced | cytoplasm | 1.3.1.25 | 469608.3.peg.840 | -
CATDOX: catechol 1,2-dioxygenase | Catechol + O2 → cis,cis-Muconate + proton | cytoplasm | 1.13.11.1 | 469608.3.peg.836 | -
MUCCYCI: muconate cycloisomerase | cis,cis-Muconate + proton ⇌ mucolactone | cytoplasm | 5.5.1.1 | 469608.3.peg.4646 or 469608.3.peg.834 | -
BZ12DOXy: Benzoate 1,2-dioxygenase, NADP | benzoate + proton + Nicotinamide adenine dinucleotide phosphate - reduced + O2 → cis-1,2-dihydroxycyclohexa-3,5-diene-1-carboxylate + Nicotinamide adenine dinucleotide phosphate | cytoplasm | 1.14.12.10 | 469608.3.peg.837 and 469608.3.peg.838 | -
CMLDC: 4-carboxymuconolactone decarboxylase | 2-Carboxy-2,5-dihydro-5-oxofuran-2-acetate + proton → 5-Oxo-4,5-dihydrofuran-2-acetate + Carbon dioxide | cytoplasm | 4.1.1.44 | 469608.3.peg.1244 or 469608.3.peg.1357 or 469608.3.peg.3234 or 469608.3.peg.4876 | -